MapMan bin: Protein biosynthesis > organelle machinery > plastidial ribosome
Species: Eragrostis curvula
Database: MapMan bin assignment (PLAZA 5.0)
Identifier: 17.7.2
Parent bin: Protein biosynthesis > organelle machinery
Child terms with annotated genes: Protein biosynthesis > organelle machinery > plastidial ribosome > large ribosomal subunit proteome (34); Protein biosynthesis > organelle machinery > plastidial ribosome > small ribosomal subunit proteome (17); Protein biosynthesis > organelle machinery > plastidial ribosome > plastidial ribosome-associated proteins (12)

Protein biosynthesis > organelle machinery > plastidial ribosome > large ribosomal subunit proteome (34):
EJB05_03306, EJB05_03736, EJB05_03878, EJB05_05986, EJB05_06592, EJB05_07064, EJB05_07235, EJB05_07524, EJB05_08193, EJB05_08206, EJB05_12594, EJB05_16589, EJB05_16626, EJB05_16889, EJB05_16985, EJB05_17554, EJB05_17883, EJB05_19143, EJB05_20095, EJB05_20541, EJB05_25129, EJB05_25165, EJB05_25317, EJB05_27247, EJB05_30495,
EJB05_30512, EJB05_32412, EJB05_34543, EJB05_35360, EJB05_36477, EJB05_41718, EJB05_41987, EJB05_51959, EJB05_54397

Protein biosynthesis > organelle machinery > plastidial ribosome > small ribosomal subunit proteome (17):
EJB05_03503 EJB05_04279 EJB05_04967 EJB05_05974 EJB05_06867 EJB05_07685 EJB05_10040 EJB05_10049 EJB05_16027 EJB05_17414 EJB05_24617 EJB05_37619 EJB05_37690 EJB05_44700 EJB05_46952 EJB05_52548 EJB05_57101

Protein biosynthesis > organelle machinery > plastidial ribosome > plastidial ribosome-associated proteins (12):
EJB05_03663, EJB05_20784, EJB05_20820, EJB05_34963, EJB05_34987, EJB05_34988, EJB05_35411, EJB05_35650, EJB05_37380, EJB05_37405, EJB05_46405, EJB05_57248
